# Fatty acid biosynthesis - Candidatus Methylopumilus turicensis
KEGG pathway mbac00061
Organism: Candidatus Methylopumilus turicensis (Prokaryotes > Bacteria > Betaproteobacteria > Methylopumilus)
Derived from the reference map by orthology, which does not show that the pathway is active here.
Class: Metabolism > Lipid metabolism

[Fatty acid biosynthesis, elongation (module M00083, complete in this genome)]
1) Acetyl-[acyl-carrier protein] + Malonyl-[acyl-carrier protein] => Acetoacetyl-[acp]. Acetyl-[acyl-carrier protein] + Malonyl-[acyl-carrier protein] <=> Acetoacetyl-[acp] + CO2 + Acyl-carrier protein (R04355, EC 2.3.1.179, 2.3.1.41). Catalysed by 3-oxoacyl-[acyl-carrier-protein] synthase I: fabB (BN1209_0570); 3-oxoacyl-[acyl-carrier-protein] synthase II: fabF (BN1209_0549), fabF (BN1209_0877).
2) Acetoacetyl-[acp] <=> (3R)-3-Hydroxybutanoyl-[acyl-carrier protein]. (3R)-3-Hydroxybutanoyl-[acyl-carrier protein] + NADP+ <=> Acetoacetyl-[acp] + NADPH + H+ (R04533, EC 1.1.1.100). Catalysed by 3-oxoacyl-[acyl-carrier protein] reductase: fabG (BN1209_0875).
3) (3R)-3-Hydroxybutanoyl-[acyl-carrier protein] <=> But-2-enoyl-[acyl-carrier protein]. (3R)-3-Hydroxybutanoyl-[acyl-carrier protein] <=> But-2-enoyl-[acyl-carrier protein] + H2O (R04428, EC 4.2.1.59). Catalysed by 3-hydroxyacyl-[acyl-carrier protein] dehydratase / trans-2-decenoyl-[acyl-carrier protein] isomerase: fabA (BN1209_0569); 3-hydroxyacyl-[acyl-carrier-protein] dehydratase: fabZ (BN1209_0860).
4) But-2-enoyl-[acyl-carrier protein] <=> Butyryl-[acp]. Butyryl-[acp] + NAD+ <=> But-2-enoyl-[acyl-carrier protein] + NADH + H+ (R04429, EC 1.3.1.9). Catalysed by enoyl-[acyl-carrier protein] reductase I: fabI (BN1209_1020). Alternatively: Butyryl-[acp] + NADP+ <=> But-2-enoyl-[acyl-carrier protein] + NADPH + H+ (R04430, EC 1.3.1.10). Catalysed by enoyl-[acyl-carrier protein] reductase I: fabI.
5) Butyryl-[acp] + Malonyl-[acyl-carrier protein] => 3-Oxohexanoyl-[acp]. Butyryl-[acp] + Malonyl-[acyl-carrier protein] <=> 3-Oxohexanoyl-[acp] + CO2 + Acyl-carrier protein (R04952, EC 2.3.1.179, 2.3.1.41). Catalysed by 3-oxoacyl-[acyl-carrier-protein] synthase I: fabB; 3-oxoacyl-[acyl-carrier-protein] synthase II: fabF.
6) 3-Oxohexanoyl-[acp] <=> (3R)-3-Hydroxyhexanoyl-[acyl-carrier protein]. (3R)-3-Hydroxyhexanoyl-[acyl-carrier protein] + NADP+ <=> 3-Oxohexanoyl-[acp] + NADPH + H+ (R04953, EC 1.1.1.100). Catalysed by 3-oxoacyl-[acyl-carrier protein] reductase: fabG.
7) (3R)-3-Hydroxyhexanoyl-[acyl-carrier protein] <=> trans-Hex-2-enoyl-[acp]. (3R)-3-Hydroxyhexanoyl-[acyl-carrier protein] <=> trans-Hex-2-enoyl-[acp] + H2O (R04954, EC 4.2.1.59). Catalysed by 3-hydroxyacyl-[acyl-carrier protein] dehydratase / trans-2-decenoyl-[acyl-carrier protein] isomerase: fabA; 3-hydroxyacyl-[acyl-carrier-protein] dehydratase: fabZ.
8) trans-Hex-2-enoyl-[acp] <=> Hexanoyl-[acp]. Hexanoyl-[acp] + NAD+ <=> trans-Hex-2-enoyl-[acp] + NADH + H+ (R04955, EC 1.3.1.9). Catalysed by enoyl-[acyl-carrier protein] reductase I: fabI. Alternatively: Hexanoyl-[acp] + NADP+ <=> trans-Hex-2-enoyl-[acp] + NADPH + H+ (R04956, EC 1.3.1.10). Catalysed by enoyl-[acyl-carrier protein] reductase I: fabI.
9) Hexanoyl-[acp] + Malonyl-[acyl-carrier protein] => 3-Oxooctanoyl-[acp]. Hexanoyl-[acp] + Malonyl-[acyl-carrier protein] <=> 3-Oxooctanoyl-[acp] + CO2 + Acyl-carrier protein (R04957, EC 2.3.1.179, 2.3.1.41). Catalysed by 3-oxoacyl-[acyl-carrier-protein] synthase I: fabB; 3-oxoacyl-[acyl-carrier-protein] synthase II: fabF.
10) 3-Oxooctanoyl-[acp] <=> (3R)-3-Hydroxyoctanoyl-[acyl-carrier protein]. (3R)-3-Hydroxyoctanoyl-[acyl-carrier protein] + NADP+ <=> 3-Oxooctanoyl-[acp] + NADPH + H+ (R04536, EC 1.1.1.100). Catalysed by 3-oxoacyl-[acyl-carrier protein] reductase: fabG.
11) (3R)-3-Hydroxyoctanoyl-[acyl-carrier protein] <=> trans-Oct-2-enoyl-[acp]. (3R)-3-Hydroxyoctanoyl-[acyl-carrier protein] <=> trans-Oct-2-enoyl-[acp] + H2O (R04537, EC 4.2.1.59). Catalysed by 3-hydroxyacyl-[acyl-carrier protein] dehydratase / trans-2-decenoyl-[acyl-carrier protein] isomerase: fabA; 3-hydroxyacyl-[acyl-carrier-protein] dehydratase: fabZ.
12) trans-Oct-2-enoyl-[acp] <=> Octanoyl-[acp]. Octanoyl-[acp] + NAD+ <=> trans-Oct-2-enoyl-[acp] + NADH + H+ (R04958, EC 1.3.1.9). Catalysed by enoyl-[acyl-carrier protein] reductase I: fabI. Alternatively: Octanoyl-[acp] + NADP+ <=> trans-Oct-2-enoyl-[acp] + NADPH + H+ (R04959, EC 1.3.1.10). Catalysed by enoyl-[acyl-carrier protein] reductase I: fabI.
13) Octanoyl-[acp] + Malonyl-[acyl-carrier protein] => 3-Oxodecanoyl-[acp]. Octanoyl-[acp] + Malonyl-[acyl-carrier protein] <=> 3-Oxodecanoyl-[acp] + CO2 + Acyl-carrier protein (R04960, EC 2.3.1.179, 2.3.1.41). Catalysed by 3-oxoacyl-[acyl-carrier-protein] synthase I: fabB; 3-oxoacyl-[acyl-carrier-protein] synthase II: fabF.
14) 3-Oxodecanoyl-[acp] <=> (3R)-3-Hydroxydecanoyl-[acyl-carrier protein]. (3R)-3-Hydroxydecanoyl-[acyl-carrier protein] + NADP+ <=> 3-Oxodecanoyl-[acp] + NADPH (R04534, EC 1.1.1.100). Catalysed by 3-oxoacyl-[acyl-carrier protein] reductase: fabG.
15) (3R)-3-Hydroxydecanoyl-[acyl-carrier protein] <=> trans-Dec-2-enoyl-[acp]. (3R)-3-Hydroxydecanoyl-[acyl-carrier protein] <=> trans-Dec-2-enoyl-[acp] + H2O (R04535, EC 4.2.1.59). Catalysed by 3-hydroxyacyl-[acyl-carrier protein] dehydratase / trans-2-decenoyl-[acyl-carrier protein] isomerase: fabA; 3-hydroxyacyl-[acyl-carrier-protein] dehydratase: fabZ.
16) trans-Dec-2-enoyl-[acp] <=> Decanoyl-[acp]. Decanoyl-[acp] + NAD+ <=> trans-Dec-2-enoyl-[acp] + NADH + H+ (R04961, EC 1.3.1.9). Catalysed by enoyl-[acyl-carrier protein] reductase I: fabI. Alternatively: Decanoyl-[acp] + NADP+ <=> trans-Dec-2-enoyl-[acp] + NADPH + H+ (R04962, EC 1.3.1.10). Catalysed by enoyl-[acyl-carrier protein] reductase I: fabI.
17) Decanoyl-[acp] + Malonyl-[acyl-carrier protein] => 3-Oxododecanoyl-[acp]. Decanoyl-[acp] + Malonyl-[acyl-carrier protein] <=> 3-Oxododecanoyl-[acp] + CO2 + Acyl-carrier protein (R04963, EC 2.3.1.179, 2.3.1.41). Catalysed by 3-oxoacyl-[acyl-carrier-protein] synthase I: fabB; 3-oxoacyl-[acyl-carrier-protein] synthase II: fabF.
18) 3-Oxododecanoyl-[acp] <=> (3R)-3-Hydroxydodecanoyl-[acyl-carrier protein]. (3R)-3-Hydroxydodecanoyl-[acyl-carrier protein] + NADP+ <=> 3-Oxododecanoyl-[acp] + NADPH + H+ (R04964, EC 1.1.1.100). Catalysed by 3-oxoacyl-[acyl-carrier protein] reductase: fabG.
19) (3R)-3-Hydroxydodecanoyl-[acyl-carrier protein] <=> trans-Dodec-2-enoyl-[acp]. (3R)-3-Hydroxydodecanoyl-[acyl-carrier protein] <=> trans-Dodec-2-enoyl-[acp] + H2O (R04965, EC 4.2.1.59). Catalysed by 3-hydroxyacyl-[acyl-carrier protein] dehydratase / trans-2-decenoyl-[acyl-carrier protein] isomerase: fabA; 3-hydroxyacyl-[acyl-carrier-protein] dehydratase: fabZ.
20) trans-Dodec-2-enoyl-[acp] <=> Dodecanoyl-[acyl-carrier protein]. Dodecanoyl-[acyl-carrier protein] + NAD+ <=> trans-Dodec-2-enoyl-[acp] + NADH + H+ (R04724, EC 1.3.1.9). Catalysed by enoyl-[acyl-carrier protein] reductase I: fabI. Alternatively: Dodecanoyl-[acyl-carrier protein] + NADP+ <=> trans-Dodec-2-enoyl-[acp] + NADPH + H+ (R04725, EC 1.3.1.10). Catalysed by enoyl-[acyl-carrier protein] reductase I: fabI.
21) Dodecanoyl-[acyl-carrier protein] + Malonyl-[acyl-carrier protein] => 3-Oxotetradecanoyl-[acp]. Dodecanoyl-[acyl-carrier protein] + Malonyl-[acyl-carrier protein] <=> 3-Oxotetradecanoyl-[acp] + CO2 + Acyl-carrier protein (R04726, EC 2.3.1.179, 2.3.1.41). Catalysed by 3-oxoacyl-[acyl-carrier-protein] synthase I: fabB; 3-oxoacyl-[acyl-carrier-protein] synthase II: fabF.
22) 3-Oxotetradecanoyl-[acp] <=> (3R)-3-Hydroxytetradecanoyl-[acyl-carrier protein]. (3R)-3-Hydroxytetradecanoyl-[acyl-carrier protein] + NADP+ <=> 3-Oxotetradecanoyl-[acp] + NADPH + H+ (R04566, EC 1.1.1.100). Catalysed by 3-oxoacyl-[acyl-carrier protein] reductase: fabG.
23) (3R)-3-Hydroxytetradecanoyl-[acyl-carrier protein] <=> trans-Tetradec-2-enoyl-[acp]. (3R)-3-Hydroxytetradecanoyl-[acyl-carrier protein] <=> trans-Tetradec-2-enoyl-[acp] + H2O (R04568, EC 4.2.1.59). Catalysed by 3-hydroxyacyl-[acyl-carrier protein] dehydratase / trans-2-decenoyl-[acyl-carrier protein] isomerase: fabA; 3-hydroxyacyl-[acyl-carrier-protein] dehydratase: fabZ.
24) trans-Tetradec-2-enoyl-[acp] <=> Tetradecanoyl-[acp]. Tetradecanoyl-[acp] + NAD+ <=> trans-Tetradec-2-enoyl-[acp] + NADH + H+ (R04966, EC 1.3.1.9). Catalysed by enoyl-[acyl-carrier protein] reductase I: fabI. Alternatively: Tetradecanoyl-[acp] + NADP+ <=> trans-Tetradec-2-enoyl-[acp] + NADPH + H+ (R04967, EC 1.3.1.10). Catalysed by enoyl-[acyl-carrier protein] reductase I: fabI.
25) Tetradecanoyl-[acp] + Malonyl-[acyl-carrier protein] => 3-Oxohexadecanoyl-[acp]. Tetradecanoyl-[acp] + Malonyl-[acyl-carrier protein] <=> 3-Oxohexadecanoyl-[acp] + CO2 + Acyl-carrier protein (R04968, EC 2.3.1.179, 2.3.1.41). Catalysed by 3-oxoacyl-[acyl-carrier-protein] synthase I: fabB; 3-oxoacyl-[acyl-carrier-protein] synthase II: fabF.
26) 3-Oxohexadecanoyl-[acp] <=> (3R)-3-Hydroxypalmitoyl-[acyl-carrier protein]. (3R)-3-Hydroxypalmitoyl-[acyl-carrier protein] + NADP+ <=> 3-Oxohexadecanoyl-[acp] + NADPH + H+ (R04543, EC 1.1.1.100). Catalysed by 3-oxoacyl-[acyl-carrier protein] reductase: fabG.
27) (3R)-3-Hydroxypalmitoyl-[acyl-carrier protein] <=> trans-Hexadec-2-enoyl-[acp]. (3R)-3-Hydroxypalmitoyl-[acyl-carrier protein] <=> trans-Hexadec-2-enoyl-[acp] + H2O (R04544, EC 4.2.1.59). Catalysed by 3-hydroxyacyl-[acyl-carrier protein] dehydratase / trans-2-decenoyl-[acyl-carrier protein] isomerase: fabA; 3-hydroxyacyl-[acyl-carrier-protein] dehydratase: fabZ.
28) trans-Hexadec-2-enoyl-[acp] <=> Hexadecanoyl-[acp]. Hexadecanoyl-[acp] + NAD+ <=> trans-Hexadec-2-enoyl-[acp] + NADH + H+ (R04969, EC 1.3.1.9). Catalysed by enoyl-[acyl-carrier protein] reductase I: fabI. Alternatively: Hexadecanoyl-[acp] + NADP+ <=> trans-Hexadec-2-enoyl-[acp] + NADPH + H+ (R04970, EC 1.3.1.10). Catalysed by enoyl-[acyl-carrier protein] reductase I: fabI.

[Fatty acid biosynthesis, initiation (module M00082, complete in this genome)]
1) Acetyl-CoA <=> Malonyl-CoA. ATP + Acetyl-CoA + HCO3- <=> ADP + Orthophosphate + Malonyl-CoA (R00742, EC 6.4.1.2). Catalysed by acetyl-CoA carboxylase, biotin carboxylase subunit: accC (BN1209_0009); acetyl-CoA carboxylase carboxyl transferase subunit alpha: accA (BN1209_0724); acetyl-CoA carboxylase carboxyl transferase subunit beta: accD (BN1209_0984); acetyl-CoA carboxylase biotin carboxyl carrier protein: accB (BN1209_0010).
2) Malonyl-CoA => Malonyl-[acyl-carrier protein]. Malonyl-CoA + Acyl-carrier protein <=> CoA + Malonyl-[acyl-carrier protein] (R01626, EC 2.3.1.39). Catalysed by [acyl-carrier-protein] S-malonyltransferase: fabD (BN1209_0874).
3) From the substrate of step 1: Acetyl-CoA => Acetyl-[acyl-carrier protein]. Reaction R01624. No gene is listed for this step.
4) Acetyl-[acyl-carrier protein] + Malonyl-[acyl-carrier protein] => Acetoacetyl-[acp]. Reaction R04355 (fabB, fabF), as in step 1 of module M00083.
* Alternative to steps 3-4: Acetyl-CoA + Malonyl-[acyl-carrier protein] => Acetoacetyl-[acp]. Acetyl-CoA + Malonyl-[acyl-carrier protein] <=> Acetoacetyl-[acp] + CoA + CO2 (R10707, EC 2.3.1.180). Catalysed by 3-oxoacyl-[acyl-carrier-protein] synthase III: fabH (BN1209_0873).

[Further reactions]
* Acyl-[acyl-carrier protein] + Malonyl-[acyl-carrier protein] => 3-Oxoacyl-[acyl-carrier protein]. Acyl-[acyl-carrier protein] + Malonyl-[acyl-carrier protein] <=> 3-Oxoacyl-[acyl-carrier protein] + CO2 + Acyl-carrier protein (R02768, EC 2.3.1.179, 2.3.1.41). Catalysed by 3-oxoacyl-[acyl-carrier-protein] synthase I: fabB; 3-oxoacyl-[acyl-carrier-protein] synthase II: fabF.
* 3-Oxoacyl-[acyl-carrier protein] <=> (3R)-3-Hydroxyacyl-[acyl-carrier protein]. (3R)-3-Hydroxyacyl-[acyl-carrier protein] + NADP+ <=> 3-Oxoacyl-[acyl-carrier protein] + NADPH + H+ (R02767, EC 1.1.1.100). Catalysed by 3-oxoacyl-[acyl-carrier protein] reductase: fabG.
* (3R)-3-Hydroxyacyl-[acyl-carrier protein] <=> trans-2,3-Dehydroacyl-[acyl-carrier protein]. (3R)-3-Hydroxyacyl-[acyl-carrier protein] <=> trans-2,3-Dehydroacyl-[acyl-carrier protein] + H2O (R10208, EC 4.2.1.59). Catalysed by 3-hydroxyacyl-[acyl-carrier protein] dehydratase / trans-2-decenoyl-[acyl-carrier protein] isomerase: fabA; 3-hydroxyacyl-[acyl-carrier-protein] dehydratase: fabZ.
* trans-2,3-Dehydroacyl-[acyl-carrier protein] <=> Acyl-[acyl-carrier protein]. Acyl-[acyl-carrier protein] + NAD+ <=> trans-2,3-Dehydroacyl-[acyl-carrier protein] + NADH + H+ (R01403, EC 1.3.1.9). Catalysed by enoyl-[acyl-carrier protein] reductase I: fabI.
* trans-2,3-Dehydroacyl-[acyl-carrier protein] <=> Acyl-[acyl-carrier protein]. Acyl-[acyl-carrier protein] + NADP+ <=> trans-2,3-Dehydroacyl-[acyl-carrier protein] + NADPH + H+ (R01404, EC 1.3.1.10). Catalysed by enoyl-[acyl-carrier protein] reductase I: fabI.
* Hexadecanoyl-[acp] + Malonyl-[acyl-carrier protein] => 3-Oxostearoyl-[acp]. Hexadecanoyl-[acp] + Malonyl-[acyl-carrier protein] <=> 3-Oxostearoyl-[acp] + Acyl-carrier protein + CO2 (R07762, EC 2.3.1.179, 2.3.1.41). Catalysed by 3-oxoacyl-[acyl-carrier-protein] synthase I: fabB; 3-oxoacyl-[acyl-carrier-protein] synthase II: fabF.
* 3-Oxostearoyl-[acp] <=> (3R)-3-Hydroxyoctadecanoyl-[acyl-carrier protein]. 3-Oxostearoyl-[acp] + NADPH + H+ <=> (3R)-3-Hydroxyoctadecanoyl-[acyl-carrier protein] + NADP+ (R07763, EC 1.1.1.100). Catalysed by 3-oxoacyl-[acyl-carrier protein] reductase: fabG.
* (3R)-3-Hydroxyoctadecanoyl-[acyl-carrier protein] <=> (2E)-Octadecenoyl-[acp]. (3R)-3-Hydroxyoctadecanoyl-[acyl-carrier protein] <=> (2E)-Octadecenoyl-[acp] + H2O (R07764, EC 2.3.1.-, 4.2.1.-). Catalysed by 3-hydroxyacyl-[acyl-carrier-protein] dehydratase: fabZ.
* (2E)-Octadecenoyl-[acp] <=> Octadecanoyl-[acyl-carrier protein]. (2E)-Octadecenoyl-[acp] + NADH + H+ <=> Octadecanoyl-[acyl-carrier protein] + NAD+ (R07765, EC 1.3.1.9). Catalysed by enoyl-[acyl-carrier protein] reductase I: fabI.
* trans-Dec-2-enoyl-[acp] <=> cis-Dec-3-enoyl-[acp] (R07639, EC 5.3.3.14). Catalysed by 3-hydroxyacyl-[acyl-carrier protein] dehydratase / trans-2-decenoyl-[acyl-carrier protein] isomerase: fabA.

[Other genes on the map]
* acpP (BN1209_0550): Acyl carrier protein [K02078]
* acpP (BN1209_0876): acyl carrier protein (ACP) [K02078]

[Modules complete in this genome]
* Fatty acid biosynthesis, initiation (M00082)
* Fatty acid biosynthesis, elongation (M00083)
